Organism: Mus musculus (translated from human by orthology)

Regulation collected from pathway and interaction resources:
Nfe2l2 (Nuclear factor erythroid 2-related factor 2) activates [this gene product] [SPIKE; PMID 18535259]
Binding partners, no direction known: Bcar3 [HuRI, IntAct; PMID 25640309, 32296183]; Inca1 [HuRI, IntAct; PMID 25416956, 32296183]; Lnx1 [HuRI, IntAct; PMID 25416956, 32296183]; Tle5 [HuRI, InnateDB; PMID 25416956]

Target: Osgin1
Identifier: Q8VC10
Protein name: Oxidative stress-induced growth inhibitor 1